A KEGG organism pathway
Organism: Cupriavidus pinatubonensis JMP134 (Prokaryotes > Bacteria > Betaproteobacteria > Cupriavidus)
Genes are placed on KEGG's reference pathway by orthology. The organism may not use every step.

## Reactions
  L-Tyrosine <=> 3-(4-Hydroxyphenyl)pyruvate. L-Tyrosine + 2-Oxoglutarate <=> 3-(4-Hydroxyphenyl)pyruvate + L-Glutamate (R00734, EC 2.6.1.57, 2.6.1.9). Catalysed by histidinol-phosphate aminotransferase: Reut_A2574, Reut_A3110; aromatic-amino-acid transaminase: Reut_A1050, Reut_B4503.
  Prephenate => 3-(4-Hydroxyphenyl)pyruvate. Prephenate + NAD+ <=> 3-(4-Hydroxyphenyl)pyruvate + CO2 + NADH + H+ (R01728, EC 1.3.1.12). Catalysed by prephenate dehydrogenase: Reut_A2573.

## Compounds on the reference map, across all species
L-Tyrosine; L-Proline; Prephenate; 3-(4-Hydroxyphenyl)pyruvate; Coumermycin A1; Novobiocin; Clorobiocin; 3-Dimethylallyl-4-hydroxyphenylpyruvate; 3-Dimethylallyl-4-hydroxymandelic acid; 3-Dimethylallyl-4-hydroxybenzoate; 3-Dimethylallyl-4-hydroxybenzaldehyde; 3-Dimethylallyl-beta-hydroxy-L-tyrosyl-[pcp]; L-Tyrosyl-[pcp]; beta-Hydroxy-L-tyrosyl-[pcp]; beta-Keto-L-tyrosyl-[pcp]; 2-Hydroxy-beta-keto-L-tyrosyl-[pcp]; 3-Amino-4,7-dihydroxycoumarin; 3-Amino-4,7-dihydroxy-8-chlorocoumarin; L-Prolyl-[pcp]; Chlorobiocic acid; Novclobiocin 105; Novclobiocin 104; Novobiocic acid; Demethyldecarbamoylnovobiocin; Decarbamoylnovobiocin; 3-Methylpyrrole-2,4-dicarboxylic acid; Coumermic acid; Coumermycin D; dTDP-5-dimethyl-L-lyxose; Pyrrole-2-carbonyl-[pcp]; 8-Demethylnovobiocic acid; 5-[[(4,7-Dihydroxy-2-oxo-2H-1-benzopyran-3-yl)amino]carbonyl]-4-methyl-1H-pyrrole-3-carboxylate

The pathway described above: Novobiocin biosynthesis - Cupriavidus pinatubonensis JMP134
KEGG pathway reu00401
Class: Metabolism > Biosynthesis of other secondary metabolites

## Drugs
  Coumermycin (USAN)

## Related pathways
  Arginine and proline metabolism; Phenylalanine, tyrosine and tryptophan biosynthesis; Polyketide sugar unit biosynthesis
